Methylamine degradation in Burkholderia territorii

Class: One-carbon metabolism. Proteins placed by automatic annotation (unreviewed entries).

Other members. Genes: WT27_27775 (A0A105VSK1), WT27_27780 (A0A125BRR5)
